Organism: Salinimonas iocasae. Proteins placed by automatic annotation (unreviewed entries).

Member: tRNA (guanine(46)-N(7))-methyltransferase (EC 2.1.1.33). Genes: trmB (FBQ74_01205, A0A5B7Y9U7)
  guanosine(46) in tRNA + S-adenosyl-L-methionine = N(7)-methylguanosine(46) in tRNA + S-adenosyl-L-homocysteine [RHEA:42708]

Pathway: N(7)-methylguanine-tRNA biosynthesis (trna modification) in Salinimonas iocasae.
